One subsystem of EMBL GEMs Oceanicola granulosus HTCC2516, a genome-scale metabolic model of Oceanicola granulosus HTCC2516: 20 reactions and 25 genes.
The model file names no subsystems; reactions are grouped by the subsystem or pathway that their identifiers have in BiGG, VMH, KEGG or MetaCyc, so a group may be only a fragment of its pathway.

reaction | equation | compartment | EC | gene rule | PMID
Alcohol dehydrogenase (ethanol, NADP) | Ethanol + NADP+ ⇌ Acetaldehyde + H+ + NADPH | cytosol | 1.1.1.1, 1.1.1.184, 1.1.1.2 | WP_007257002.1 | -
Enolase | D-Glycerate 2-phosphate ⇌ H2O + Phosphoenolpyruvate | cytosol | 4.2.1.11 | WP_007254274.1 | -
Pyruvate kinase | ADP + H+ + Phosphoenolpyruvate → ATP + Pyruvate | cytosol | 2.7.1.40 | WP_040614969.1 or WP_040615044.1 | -
Fructose-bisphosphate aldolase | D-Fructose 1,6-bisphosphate ⇌ Dihydroxyacetone phosphate + Glyceraldehyde 3-phosphate | cytosol | 4.1.2.13 | WP_007254177.1 | -
Triose-phosphate isomerase | Dihydroxyacetone phosphate ⇌ Glyceraldehyde 3-phosphate | cytosol | 5.3.1.1 | WP_007254176.1 or WP_007254248.1 | -
Glyceraldehyde-3-phosphate dehydrogenase | Glyceraldehyde 3-phosphate + NAD+ + Phosphate ⇌ 3-Phospho-D-glyceroyl phosphate + H+ + NADH | cytosol | 1.2.1.59 | WP_007254124.1 | -
Glyceraldehyde-3-phosphate dehydrogenase (NAD(P)+) (phosphorylating) | 3-Phospho-D-glyceroyl phosphate + H+ + NADPH → Glyceraldehyde 3-phosphate + NADP+ + Phosphate | cytosol | 1.2.1.59 | WP_007254124.1 | -
Phosphoglycerate kinase | 3-Phospho-D-glycerate + ATP ⇌ 3-Phospho-D-glyceroyl phosphate + ADP | cytosol | 2.7.2.3 | WP_007254176.1 | -
Fructose-bisphosphatase | D-Fructose 1,6-bisphosphate + H2O → D-Fructose 6-phosphate + Phosphate | cytosol | 3.1.3.11 | WP_007254505.1 or WP_007254789.1 | -
Glucose 6 phosphate isomerase | Beta D glucose 6 phosphate ⇌ D-Fructose 6-phosphate | cytosol | 5.3.1.9 | WP_007254061.1 | -
Glucose-6-phosphate isomerase | D-Glucose 6-phosphate ⇌ D-Fructose 6-phosphate | cytosol | 5.3.1.9 | WP_007254061.1 | -
Glycine-cleavage complex | NAD+ + Dihydrolipolprotein → H+ + NADH + Lipoylprotein | cytosol | 1.8.1.4 | WP_007255170.1 | -
Hexokinase (D-glucose:ATP) | ATP + D-Glucose → ADP + D-Glucose 6-phosphate + H+ | cytosol | 2.7.1.2 | WP_007254012.1 or WP_007254936.1 or WP_083788442.1 | -
PEPCK re | GTP + Oxaloacetate → CO2 + GDP + Phosphoenolpyruvate | cytosol | 4.1.1.32 | WP_007255263.1 | -
Phosphoglycerate mutase | D-Glycerate 2-phosphate ⇌ 3-Phospho-D-glycerate | cytosol | 5.4.2.12 | WP_007253859.1 or WP_007255974.1 or WP_007256172.1 | -
1,4-alpha-glucan branching enzyme (glycogen -> bglycogen) | Glycogen → Branching glycogen | cytosol | 2.4.1.18 | WP_007254630.1 | -
Glycogen phosphorylase | Branching glycogen + Phosphate → D-Glucose 1-phosphate | cytosol | 2.4.1.1 | - | -
Glucose-1-phosphate adenylyltransferase | ATP + D-Glucose 1-phosphate + H+ → ADPglucose + Diphosphate | cytosol | 2.7.7.27 | WP_007254599.1 or WP_007255732.1 | -
Glycogen synthase (ADPGlc) | ADPglucose → ADP + Glycogen + H+ | cytosol | 2.4.1.21 | WP_007254600.1 | -
Glycogen debranching enzyme (bglycogen -> glycogen) | Branching glycogen → Glycogen | cytosol | 2.4.1.18 | WP_007254601.1 or WP_007254629.1 | -

Genes: WP_007257002.1, WP_007254274.1, WP_007254177.1, WP_007254505.1, WP_007254789.1, WP_007254061.1, WP_007254124.1, WP_007255170.1, WP_007254630.1, WP_007254600.1, WP_007254601.1, WP_007254629.1, WP_007254599.1, WP_007255732.1, WP_007254012.1, WP_007254936.1, WP_083788442.1, WP_007255263.1, WP_007254176.1, WP_007253859.1, WP_007255974.1, WP_007256172.1, WP_040614969.1, WP_040615044.1, WP_007254248.1

Subsystem: Glycolysis / Gluconeogenesis